Organism: Petunia axillaris
Source: MapMan bin assignment (PLAZA 5.0)

E3 ubiquitin protein ligase (10):
Peaxi162Scf00000g06812, Peaxi162Scf00008g03525, Peaxi162Scf00017g02211, Peaxi162Scf00090g02113, Peaxi162Scf00222g00716, Peaxi162Scf00284g00913, Peaxi162Scf00386g00615, Peaxi162Scf00588g01013, Peaxi162Scf00922g00319, Peaxi162Scf01003g00120

E2 ubiquitin-conjugating protein (2):
Peaxi162Scf00004g03912, Peaxi162Scf00351g00114

Activator protein (2):
Peaxi162Scf00658g00836, Peaxi162Scf00620g00621

Activator protein (3):
Peaxi162Scf00045g00454, Peaxi162Scf00815g00251, Peaxi162Scf01650g00045

Regulatory protein (3):
Peaxi162Scf00258g00220, Peaxi162Scf00406g00711, Peaxi162Scf00285g00427

MapMan bin: Cell cycle organisation > mitosis and meiosis > metaphase to anaphase transition > Anaphase-Promoting Complex/Cyclosome (APC/C)-dependent ubiquitination
Identifier: 13.3.3.1
Parent bin: Cell cycle organisation > mitosis and meiosis > metaphase to anaphase transition
Child terms with annotated genes: Cell cycle organisation > mitosis and meiosis > metaphase to anaphase transition > Anaphase-Promoting Complex/Cyclosome (APC/C)-dependent ubiquitination > APC/C E3 ubiquitin protein ligase complex (10); Cell cycle organisation > mitosis and meiosis > metaphase to anaphase transition > Anaphase-Promoting Complex/Cyclosome (APC/C)-dependent ubiquitination > E2 ubiquitin-conjugating protein (2); Cell cycle organisation > mitosis and meiosis > metaphase to anaphase transition > Anaphase-Promoting Complex/Cyclosome (APC/C)-dependent ubiquitination > activator protein (FZR) (2); Cell cycle organisation > mitosis and meiosis > metaphase to anaphase transition > Anaphase-Promoting Complex/Cyclosome (APC/C)-dependent ubiquitination > activator protein (CDC20) (3); Cell cycle organisation > mitosis and meiosis > metaphase to anaphase transition > Anaphase-Promoting Complex/Cyclosome (APC/C)-dependent ubiquitination > regulatory protein (OSD1/UVI4) (3)
